Caprolactam degradation in Achromobacter ruhlandii
Subsystem of 72557.38 (emmamglass/ProbioticsAndWomensHealth), a genome-scale metabolic model of Achromobacter ruhlandii. It holds 4 reactions and 15 genes.
The model file names no subsystems; reactions are grouped by the subsystem or pathway that their identifiers have in BiGG, VMH, KEGG or MetaCyc, so a group may be only a fragment of its pathway.
Gene identifiers with a prefix, such as abq:ABAZ39_03600, appear to be sequence matches in KEGG and can belong to other species.

1. N-cyclohexylformamide hydro-lyase (rxn04023_c), EC 4.2.1.103
   N-Cyclohexylformamide + H+ ⇌ Cyclohexyl isocyanide + H2O  (cytosol)
   Genes: abq:ABAZ39_03600 or psea:WY02_26240 or ecog:FIV45_01405 or adt:APT56_11265 or afi:Acife_1491 or dko:I596_3290 or phh:AFB00_20095 or tgr:Tgr7_1680 or mlg:CWB41_14540

2. epsilon-Caprolactone lactonohydrolase (rxn02663_c), EC 3.1.1.-, 3.1.1.17
   2-Oxepanone + H2O → 6-Hydroxyhexanoate + H+  (cytosol)
   Genes: kphy:AOZ06_24390 or adt:APT56_18650 or lmoi:VV02_16325 or lmoi:VV02_08280

3. dicarboxylate acyl-coa dehydrogenase (c6:0) (rxn04752_c), EC 1.3.99.-
   FADH2 + 5-Carboxy-2-pentenoyl-CoA → Adipyl-CoA + FAD  (cytosol)
   Genes: axo:NH44784_017651

4. 6-Oxohexanoate:NADP oxidoreductase (rxn03455_c), EC 1.2.1.4, 1.2.1.63
   6-Oxohexanoate + H2O + NADP ⇌ Adipate + NADPH + 2 H+  (cytosol)
   Genes: sals:SLNWT_3889

Genes: abq:ABAZ39_03600, psea:WY02_26240, ecog:FIV45_01405, adt:APT56_11265, afi:Acife_1491, dko:I596_3290, phh:AFB00_20095, tgr:Tgr7_1680, mlg:CWB41_14540, kphy:AOZ06_24390, adt:APT56_18650, lmoi:VV02_16325, lmoi:VV02_08280, axo:NH44784_017651, sals:SLNWT_3889